Malonyl-CoA biosynthesis in Mycolicibacterium chubuense

Class: Lipid metabolism. Proteins placed by automatic annotation (unreviewed entries).

Sub-pathway: malonyl-CoA from acetyl-CoA
Step 1 of 1: biotin carboxylase (EC 6.3.4.14). Genes: accC (MCHUDSM44219_05499, A0A0J6VJS3)
  N(6)-biotinyl-L-lysyl-[protein] + hydrogencarbonate + ATP = N(6)-carboxybiotinyl-L-lysyl-[protein] + ADP + phosphate + H(+) [RHEA:13501]
Step 1 of 1: acetyl-CoA carboxytransferase (EC 2.1.3.15). Genes: accA (MCHUDSM44219_03761, A0A0J6VVK4)
  N(6)-carboxybiotinyl-L-lysyl-[protein] + acetyl-CoA = N(6)-biotinyl-L-lysyl-[protein] + malonyl-CoA [RHEA:54728]
